Exopolysaccharide biosynthesis - Mycolicibacterium alvei
KEGG pathway malv00543
Organism: Mycolicibacterium alvei (Prokaryotes > Bacteria > Actinomycetota > Mycolicibacterium)
Projected from a reference pathway through KEGG orthologs, so not all of it need apply to this organism.
Only part of this genome's gene assignments is listed here.
Class: Metabolism > Glycan biosynthesis and metabolism

Genes
* wecA (MALV_51010): decaprenyl-phosphate N-acetylglucosaminephosphotransferase [K02851; EC 2.7.8.33, 2.7.8.35]
